Organism: Neisseria shayeganii 871. Proteins placed by automatic annotation (unreviewed entries).

Sub-pathway: lipid IV(A) from (3R)-3-hydroxytetradecanoyl-[acyl-carrier-protein] and UDP-N-acetyl-alpha-D-glucosamine
Step 1 of 6: acyl-[acyl-carrier-protein]--UDP-N-acetylglucosamine O-acyltransferase (EC 2.3.1.129). Genes: lpxA (HMPREF9371_1443, G4CIK4)
  a (3R)-hydroxyacyl-[ACP] + UDP-N-acetyl-alpha-D-glucosamine = a UDP-3-O-[(3R)-3-hydroxyacyl]-N-acetyl-alpha-D-glucosamine + holo-[ACP] [RHEA:67812]
Step 2 of 6: UDP-3-O-acyl-N-acetylglucosamine deacetylase (EC 3.5.1.108). Genes: lpxC (HMPREF9371_2458, G4CLG7)
  a UDP-3-O-[(3R)-3-hydroxyacyl]-N-acetyl-alpha-D-glucosamine + H2O = a UDP-3-O-[(3R)-3-hydroxyacyl]-alpha-D-glucosamine + acetate [RHEA:67816]
Step 4 of 6: UDP-2,3-diacylglucosamine diphosphatase (EC 3.6.1.54). Genes: lpxH (HMPREF9371_1917, G4CJX7)
  UDP-2-N,3-O-bis[(3R)-3-hydroxytetradecanoyl]-alpha-D-glucosamine + H2O = 2-N,3-O-bis[(3R)-3-hydroxytetradecanoyl]-alpha-D-glucosaminyl 1-phosphate + UMP + 2 H(+) [RHEA:25213]
Step 6 of 6: tetraacyldisaccharide 4'-kinase (EC 2.7.1.130). Genes: lpxK (HMPREF9371_0831, G4CGU2)
  a lipid A disaccharide + ATP = a lipid IVA + ADP + H(+) [RHEA:67840]

Pathway: lipid IV(A) biosynthesis (glycolipid biosynthesis) in Neisseria shayeganii 871.
